A KEGG organism pathway
Organism: Haematobacter massiliensis (Prokaryotes > Bacteria > Alphaproteobacteria > Haematobacter)
Projected from a reference pathway through KEGG orthologs, so not all of it need apply to this organism.

[Reactions]
p-Tolualdehyde => Toluate. p-Tolualdehyde + NADP+ + H2O <=> Toluate + NADPH + H+ (R05289, EC 1.2.1.28). Catalysed by benzaldehyde dehydrogenase (NAD): HmaOT1_17070.
2-Methylbenzaldehyde => o-Toluate. 2-Methylbenzaldehyde + NADP+ + H2O <=> o-Toluate + NADPH + H+ (R05663, EC 1.2.1.28). Catalysed by benzaldehyde dehydrogenase (NAD): HmaOT1_17070.
3-Methylbenzaldehyde => m-Methylbenzoate. 3-Methylbenzaldehyde + NADP+ + H2O <=> m-Methylbenzoate + NADPH + H+ (R05664, EC 1.2.1.28). Catalysed by benzaldehyde dehydrogenase (NAD): HmaOT1_17070.
4-Methylcatechol => 2-Hydroxy-5-methyl-cis,cis-muconic semialdehyde. 4-Methylcatechol + Oxygen <=> 2-Hydroxy-5-methyl-cis,cis-muconic semialdehyde (R05295, EC 1.13.11.2). Catalysed by catechol 2,3-dioxygenase: HmaOT1_14005; catechol 2,3-dioxygenase: HmaOT1_10250.
2,3-Dihydroxytoluene => 2-Hydroxy-6-keto-2,4-heptadienoate. 2,3-Dihydroxytoluene + Oxygen <=> 2-Hydroxy-6-keto-2,4-heptadienoate (R04089, EC 1.13.11.2). Catalysed by catechol 2,3-dioxygenase: HmaOT1_14005; catechol 2,3-dioxygenase: HmaOT1_10250.

The pathway described above: Xylene degradation - Haematobacter massiliensis
KEGG pathway hml00622
Class: Metabolism > Xenobiotics biodegradation and metabolism
